# DNA replication - Grus americana (Whooping crane)
KEGG pathway game03030
Organism: Grus americana (Whooping crane) (Eukaryotes > Animals > Birds > other Neoaves)
The steps and any description are KEGG's general ones. This genome's genes are matched to them by orthology.
Only part of this genome's gene assignments is listed here.
Class: Genetic Information Processing > Replication and repair

[Genes]
* MCM5 (129212220): DNA replication licensing factor MCM5 [K02209; EC 5.6.2.3]
* MCM7 (129198618): DNA replication licensing factor MCM7 [K02210; EC 5.6.2.3]
* MCM4 (129203475): DNA replication licensing factor MCM4 [K02212; EC 5.6.2.3]
* POLA1 (129198700): DNA polymerase alpha subunit A [K02320; EC 2.7.7.7]
* POLA2 (129198777): DNA polymerase alpha subunit B [K02321]
* POLE (129213912): DNA polymerase epsilon subunit 1 [K02324; EC 2.7.7.7]
* POLE2 (129206525): DNA polymerase epsilon subunit 2 [K02325; EC 2.7.7.7]
* POLE3 (129215644): DNA polymerase epsilon subunit 3 [K02326; EC 2.7.7.7]
* POLD2 (129200928): DNA polymerase delta subunit 2 [K02328]
* MCM2 (129211196): DNA replication licensing factor MCM2 [K02540; EC 5.6.2.3]
* MCM3 (129205282): DNA replication licensing factor MCM3 [K02541; EC 5.6.2.3]
* MCM6 (129208277): DNA replication licensing factor MCM6 [K02542; EC 5.6.2.3]
* 129203549: single-strand DNA-binding protein [K03111]
* RNASEH1 (129204039): ribonuclease HI [K03469; EC 3.1.26.4]
* POLD3 (129210618): DNA polymerase delta subunit 3 [K03504]
* FEN1 (129207362): flap endonuclease-1 [K04799; EC 3.1.-.-]
* PCNA (129196657): proliferating cell nuclear antigen [K04802]
* RPA1 (129215046): replication factor A1 [K07466]
* RPA3 (129203051): replication factor A3 [K10740]
* DNA2 (129208698): DNA replication ATP-dependent helicase/nuclease Dna2 [K10742; EC 5.6.2.3, 3.1.-.-]
* RNASEH2A (129198517): ribonuclease H2 subunit A [K10743; EC 3.1.26.4]
* RNASEH2B (129210920): ribonuclease H2 subunit B [K10744]
* RFC1 (129205580): replication factor C subunit 1 [K10754]
* RFC4 (129210248): replication factor C subunit 2/4 [K10755]
* RFC2 (129214905): replication factor C subunit 2/4 [K10755]
* RFC3 (129196777): replication factor C subunit 3/5 [K10756]
* RFC5 (129213900): replication factor C subunit 3/5 [K10756]
